L-proline biosynthesis in Lactococcus hircilactis

Class: Amino-acid biosynthesis. Proteins placed by automatic annotation (unreviewed entries).

Sub-pathway: L-glutamate 5-semialdehyde from L-glutamate
Step 1 of 2: glutamate 5-kinase (EC 2.7.2.11). Genes: proB (GHI93_01815, A0A7X1Z8G0)
  L-glutamate + ATP = L-glutamyl 5-phosphate + ADP [RHEA:14877]
Step 2 of 2: glutamate-5-semialdehyde dehydrogenase (EC 1.2.1.41). Genes: proA (GHI93_01810, A0A7X1Z8E6)
  L-glutamate 5-semialdehyde + phosphate + NADP(+) = L-glutamyl 5-phosphate + NADPH + H(+) [RHEA:19541]

Sub-pathway: L-proline from L-glutamate 5-semialdehyde
Step 1 of 1: pyrroline-5-carboxylate reductase (EC 1.5.1.2). Genes: proC (GHI93_09045, A0A7X2D127)
  L-proline + NAD(+) = (S)-1-pyrroline-5-carboxylate + NADH + 2 H(+) [RHEA:14105]
  L-proline + NADP(+) = (S)-1-pyrroline-5-carboxylate + NADPH + 2 H(+) [RHEA:14109]
